EMBL GEMs Helicobacter bizzozeronii CIII 1, a genome-scale metabolic model of Helicobacter bizzozeronii CIII 1: subsystems with one or two reactions
The model file names no subsystems; reactions are grouped by the subsystem or pathway that their identifiers have in BiGG, VMH, KEGG or MetaCyc, so a group may be only a fragment of its pathway.

1. Acetyl CoA C acyltransferase  decanoyl CoA, EC 2.3.1.16
   Acetyl-CoA + Decanoyl CoA ⇌ 3-Oxododecanoyl-CoA + CoA  (cytosol)
2. Acyl CoA dehydrogenase  decanoyl CoA, EC 1.1.1, 1.3.99.3
   NAD+ + Decanoyl CoA ⇌ Trans-Dec-2-enoyl-CoA + H+ + NADH  (cytosol)
Subsystem: Lipids

1. Phosphoacetylglucosamine mutase, EC 5.4.2.3
   N-Acetyl-D-glucosamine 6-phosphate ⇌ N-Acetyl-D-glucosamine 1-phosphate  (cytosol)
Subsystem: Aminosugars metabolism

1. Deoxycytidine kinase, EC 2.7.1.145, 2.7.1.213, 2.7.1.74
   ATP + Deoxycytidine → ADP + DCMP + H+  (cytosol)
2. Phosphoribosylaminoimidazole synthetase, EC 6.3.3.1
   ATP + 2-(Formamido)-N1-(5-phospho-D-ribosyl)acetamidine → ADP + 5-amino-1-(5-phospho-D-ribosyl)imidazole + H+ + Phosphate  (cytosol)
   Genes: WP_013889960.1
Subsystem: Nucleotides and nucleic acids

1. Acetamide transport, extracellular
   Acetamide [extracellular space] ⇌ Acetamide [cytosol]
Subsystem: Transport of unknown mechanism

1. 4 amino 5 hydroxymethyl 2 methylpyrimidine synthetase
   5-amino-1-(5-phospho-D-ribosyl)imidazole + 2 H+ → 4-Amino-5-hydroxymethyl-2-methylpyrimidine + Glycolaldehyde + Phosphate  (cytosol)
   Genes: thiC [WP_013889808_1]
2. Thiaminase, EC 3.5.99.2
   H2O + Thiamin → 4-Amino-5-hydroxymethyl-2-methylpyrimidine + 4-Methyl-5-(2-hydroxyethyl)-thiazole + H+  (cytosol)
Subsystem: Thiamine metabolism

1. Phosphoribosylaminoimidazole carboxylase, EC 4.1.1.21
   5-amino-1-(5-phospho-D-ribosyl)imidazole + CO2 ⇌ 5-amino-1-(5-phospho-D-ribosyl)imidazole-4-carboxylate + H+  (cytosol)
   Genes: WP_013889963.1
Subsystem: IMP Biosynthesis

1. Alcohol dehydrogenase  glycerol  NADP, EC 1.1.1.72
   D-Glyceraldehyde + H+ + NADPH → Glycerol + NADP+  (cytosol)
   Genes: C5684_RS01985 [WP_013882007_1] or C5684_RS01990 [WP_013882008_1]
Subsystem: Glycerolipid metabolism

1. Amidase, EC 3.5.1.4
   H2O + Acetamide → Acetate + Ammonium  (cytosol)
   Genes: WP_013890963.1
2. G glutamyltransferase, EC 2.3.2.2
   L-Alanine + Reduced glutathione → Cys-Gly + 5 L Glutamyl L alanine  (cytosol)
   Genes: WP_041602961.1
Subsystem: Other Amino Acid Metabolism

1. S-adenosylmethione:2-demthylmenaquinone methyltransferase (menaquinone 8)
   2-Demethylmenaquinone 8 + S-Adenosyl-L-methionine + H+ → S-Adenosyl-L-homocysteine + Menaquinol 8  (cytosol)
Subsystem: Ubiquinone Biosynthesis

1. Anthranilate synthase 2, EC 4.1.3.27
   Chorismate + Ammonium → Anthranilate + H+ + H2O + Pyruvate  (cytosol)
Subsystem: Phenylalanine, tyrosine and tryptophan biosynthesis

1. Arginase, EC 3.5.3.1
   L-Arginine + H2O → Ornithine + Urea  (cytosol)
   Genes: WP_013891030.1
Subsystem: Urea cycle/amino group metabolism

1. Benzoate CoA ligase, EC 6.2.1.25
   ATP + CoA + 4 H+ + Benzoate → AMP + Diphosphate + Benzoyl-CoA  (cytosol)
2. Benzoylsuccinyl-CoA thiolase
   CoA + 4 H+ + O-Succinylbenzoyl-CoA ⇌ Succinyl-CoA + Benzoyl-CoA  (cytosol)
Subsystem: Aromatic Compound degradation

1. Fatty acid biosynthesis (n-C10:0)
   Acetoacetyl-ACP + 11 H+ + 3 Malonyl-[acyl-carrier protein] + 8 NADPH → 3 Acyl carrier protein + 3 CO2 + Decanoyl-ACP (n-C10:0ACP) + 4 H2O + 8 NADP+  (cytosol)
2. Fatty acid biosynthesis (n-C12:0)
   Decanoyl-ACP (n-C10:0ACP) + 3 H+ + Malonyl-[acyl-carrier protein] + 2 NADPH → Acyl carrier protein + CO2 + Dodecanoyl-ACP (n-C12:0ACP) + H2O + 2 NADP+  (cytosol)
Subsystem: Fatty acid synthesis

1. CCP, EC 1.11.1.5
   2 H+ + Hydrogen peroxide + 2 Ferrocytochrome c-553 → 2 H2O + 2 Ferricytochrome c-553  (cytosol)
   Genes: WP_013890039.1
Subsystem: ROS Detoxification

1. CDAPPA HP, EC 3.6.1.26
   H2O + CDP-Diacylglycerol Hp specific → CMP + 2 H+ + Phosphatidic acid Hp specific  (cytosol)
2. DASYN HP, EC 2.7.7.41
   CTP + H+ + Phosphatidic acid Hp specific ⇌ Diphosphate + CDP-Diacylglycerol Hp specific  (cytosol)
   Genes: WP_013889878.1
Subsystem: Glycerolipid Synthesis

1. CMP deaminase, EC 3.5.4.12
   CMP + H+ + H2O → Ammonium + UMP  (cytosol)
2. CTP synthase  NH3, EC 6.3.4.2
   ATP + Ammonium + UTP → ADP + CTP + 2 H+ + Phosphate  (cytosol)
   Genes: WP_013890191.1
Subsystem: Nucleotide Metabolism

1. Deoxyadenosine kinase, EC 2.7.1.76
   ATP + Deoxyadenosine → ADP + DAMP + H+  (cytosol)
2. Deoxyguanosine kinase, EC 2.7.1.113, 2.7.1.145, 2.7.1.74
   ATP + Deoxyguanosine → ADP + DGMP + H+  (cytosol)
Subsystem: Purine metabolism

1. DCTP deaminase, EC 3.5.4.13
   CTP + H+ + H2O → Ammonium + UTP  (cytosol)
   Genes: WP_013889992.1
Subsystem: Pyrimidine metabolism

1. DHORD3, EC 1.3.3.1
   (S)-Dihydroorotate + Menaquinone 6 ⇌ Orotate + Menaquinol 6  (cytosol)
   Genes: WP_013889920.1
Subsystem: UTP/CTP de novo Synthesis

1. D Fructose 1 phosphate D glyceraldehyde 3 phosphate lyase, EC 4.1.2.13
   D-Fructose 1-phosphate ⇌ Dihydroxyacetone phosphate + D-Glyceraldehyde  (cytosol)
   Genes: C5684_RS04875 [WP_013889664_1]
Subsystem: Fructose and mannose metabolism

1. Formate Dehydrogenase(Ferredoxin dependent)
   CO2 + H+ + Ferredoxin (reduced form 4:2) → Formate + Ferredoxin (oxidized form 4:2)  (cytosol)
   Genes: WP_041602839.1 or WP_041602840.1
Subsystem: Wood Ljungadhl Pathway

1. GGLUCT2
   5 L Glutamyl L alanine → L-Alanine + 5-Oxoproline  (cytosol)
Subsystem: Membrane Metabolism

1. Glycolate oxidase, EC 1.1.3.15
   Glycolate + O2 → Glyoxylate + Hydrogen peroxide  (cytosol)
   Genes: WP_013889644.1
Subsystem: Glyoxylate and dicarboxylate metabolism

1. HCO3 equilibration reaction, EC 4.2.1.1
   CO2 + H2O ⇌ H+ + Bicarbonate  (cytosol)
   Genes: WP_013890855.1 (can also be spontaneous)
Subsystem: Butanoate metabolism

1. 2C-methyl-D-erythritol 2,4 cyclodiphosphate dehydratase
   2-C-methyl-D-erythritol 2,4-cyclodiphosphate + H+ → 1-hydroxy-2-methyl-2-(E)-butenyl 4-diphosphate + H2O  (cytosol)
   Genes: WP_013890408.1
Subsystem: Polyprenyl Metabolism

1. Nitrite transport, extracellular
   Nitrite [cytosol] → Nitrite [extracellular space]
   Genes: WP_013890830.1
Subsystem: Channel-type facilitator

1. Nucleoside-triphosphatase (ATP), EC 3.6.4.9
   ATP + H2O → ADP + H+ + Phosphate  (cytosol)
   Genes: ftsH [WP_013890273_1] or WP_013890624.1
2. ATP maintenance requirement, EC 3.6.1.15, 3.6.1.3, 3.6.1.5
   ATP + H2O → ADP + H+ + Phosphate  (cytosol)
   Genes: none (spontaneous)
Subsystem: Biomass and maintenance functions

1. NTRARz
   Nitrate + Reduced thioredoxin → H2O + Nitrite + Oxidized thioredoxin  (cytosol)
   Genes: WP_013889674.1
Subsystem: Nitrite metabolism

1. 5-Oxoproline amidohydrolase (ATP-hydrolysing) (ir), EC 3.5.2.9
   ATP + 2 H2O + 5-Oxoproline → ADP + L-Glutamate + H+ + Phosphate  (cytosol)
   Genes: WP_013889555.1
Subsystem: Glutathione metabolism

1. PAPSSH, EC 3.6.2.2
   H2O + 3'-Phosphoadenylyl sulfate → 2 H+ + Adenosine 3',5'-bisphosphate + Sulfate  (cytosol)
Subsystem: Sulfur metabolism

1. PDH2
   CoA + FMN + H+ + Pyruvate → Acetyl-CoA + CO2 + Reduced FMN  (cytosol)
   Genes: WP_013891003.1 and WP_013891004.1 and C5684_RS07065 [WP_013891005_1] and WP_013891006.1
Subsystem: Glycolysis

1. Polyphosphate kinase
   ATP + Diphosphate → ADP + Inorganic triphosphate  (cytosol)
   Genes: WP_013889921.1
Subsystem: Respiration

1. Phosphoribosylpyrophosphate synthetase, EC 2.7.6.1
   ATP + Alpha-D-Ribose 5-phosphate ⇌ AMP + H+ + 5-Phospho-alpha-D-ribose 1-diphosphate  (cytosol)
Subsystem: Histidine metabolism

1. PSP D, EC 3.1.3.3
   H2O + D-O-Phosphoserine → Phosphate + D-Serine  (cytosol)
   Genes: WP_013890193.1
Subsystem: Amino acids and related molecules

1. Succinyl-coA reductase (NADPH), EC 1.2.1.76
   H+ + NADPH + Succinyl-CoA ⇌ CoA + NADP+ + Succinic semialdehyde  (cytosol)
   Genes: WP_013890638.1
Subsystem: Oxidoreduction of electron transfer metabolites

1. Succinate:fumarate antiporter
   Succinate [cytosol] + Fumarate [extracellular space] ⇌ Fumarate [cytosol] + Succinate [extracellular space]
   Genes: WP_013889525.1
Subsystem: FUM transport

1. TMDSf, EC 2.1.1.45
   DUMP + Reduced FMN + 5,10-Methylenetetrahydrofolate → DTMP + FMN + 5,6,7,8-Tetrahydrofolate  (cytosol)
   Genes: WP_006016475.1
Subsystem: Nucleotide interconversion

1. Tryptophan transaminase, EC 2.6.1.27
   2-Oxoglutarate + L-Tryptophan ⇌ L-Glutamate + Indolepyruvate  (cytosol)
   Genes: WP_081463374.1
Subsystem: Tryptophan metabolism

1. UDP-N-acetyl-D-glucosamine 2-epimerase (Hydrolysis), EC 5.1.3.7
   H2O + UDP-N-acetyl-D-glucosamine → N-Acetyl-D-mannosamine + H+ + UDP  (cytosol)
   Genes: WP_065757266.1 or WP_081463353.1
Subsystem: Aminosugar metabolism

1. Urease, EC 3.5.1.5
   2 H+ + H2O + Urea → CO2 + 2 Ammonium  (cytosol)
   Genes: WP_006017439.1 and ureA [WP_013890469_1] and WP_013890470.1 and WP_013890472.1 and WP_013890473.1 and WP_013890474.1
Subsystem: UREA CYCLE